UDP-N-acetyl-alpha-D-glucosamine biosynthesis in Pseudacidovorax intermedius

Class: Nucleotide-sugar biosynthesis. Proteins placed by automatic annotation (unreviewed entries).

Sub-pathway: UDP-N-acetyl-alpha-D-glucosamine from N-acetyl-alpha-D-glucosamine 1-phosphate
Step 1 of 1: UDP-N-acetylglucosamine diphosphorylase (EC 2.7.7.23); glucosamine-1-phosphate N-acetyltransferase (EC 2.3.1.157). Genes: glmU (NS331_11255, A0A147GW53), glmU (DFR41_10116, A0A370FN19)
  N-acetyl-alpha-D-glucosamine 1-phosphate + UTP + H(+) = UDP-N-acetyl-alpha-D-glucosamine + diphosphate [RHEA:13509]
  alpha-D-glucosamine 1-phosphate + acetyl-CoA = N-acetyl-alpha-D-glucosamine 1-phosphate + CoA + H(+) [RHEA:13725]
